A KEGG organism pathway
Organism: Carnobacterium maltaromaticum (Prokaryotes > Bacteria > Bacilli > Carnobacterium)
Derived from the reference map by orthology, which does not show that the pathway is active here.

## Reactions
* Acetoacetyl-CoA => Acetyl-CoA. 2 Acetyl-CoA <=> CoA + Acetoacetyl-CoA (R00238, EC 2.3.1.9). Catalysed by acetyl-CoA C-acetyltransferase: thiL (BN424_3179).
* Enzyme N6-(dihydrolipoyl)lysine => Enzyme N6-(lipoyl)lysine. Enzyme N6-(dihydrolipoyl)lysine + NAD+ <=> Enzyme N6-(lipoyl)lysine + NADH + H+ (R07618, EC 1.8.1.4). Catalysed by dihydrolipoyl dehydrogenase: lpdA (BN424_1370).
* D-Lysine <=> 6-Amino-2-oxohexanoate. D-Lysine + 2-Oxo acid <=> 6-Amino-2-oxohexanoate + D-Amino acid (R02851, EC 2.6.1.21). Catalysed by D-alanine transaminase: dat (BN424_1127).

The pathway described above: Lysine degradation - Carnobacterium maltaromaticum
KEGG pathway cml00310
Class: Metabolism > Amino acid metabolism
